One subsystem of Path2Models BMID000000141850, a genome-scale metabolic model of Pseudomonas syringae pv. phaseolicola (strain 1448A / Race 6): 12 reactions and 11 genes.
The model assigns no subsystems; reactions are grouped by the KEGG pathway of their KEGG reaction, so a group may be only a fragment of its pathway. Arrows are two-way because the pipeline did not curate directions.

reaction | equation | compartment | EC | gene rule | PMID
D-glyceraldehyde-3-phosphate aldose-ketose-isomerase | glycerone phosphate ⇌ D-glyceraldehyde 3-phosphate | intracellular | 5.3.1.1 | PSPPH_4195 | -
1D-myo-Inositol 3-phosphate phosphohydrolase | H2O + 1D-myo-inositol 3-phosphate(2-) ⇌ myo-inositol + phosphate | intracellular | 3.1.3.25 | PSPPH_1305 or PSPPH_4535 | -
myo-Inositol:NAD+ 2-oxidoreductase | H(+) + NADH(2-) + 2,4,6/3,5-pentahydroxycyclohexanone ⇌ myo-inositol + NAD(+) | intracellular | 1.1.1.18 | PSPPH_2336 or PSPPH_3188 | -
1D-myo-Inositol 4-phosphate phosphohydrolase | H2O + 1D-myo-inositol 4-phosphate(2-) ⇌ myo-inositol + phosphate | intracellular | 3.1.3.25 | PSPPH_1305 or PSPPH_4535 | -
1D-myo-Inositol 1-phosphate phosphohydrolase | H2O + 1D-myo-inositol 1-phosphate(2-) ⇌ myo-inositol + phosphate | intracellular | 3.1.3.25 | PSPPH_1305 or PSPPH_4535 | -
3-Oxopropanoate:NAD+ oxidoreductase (decarboxylating, CoA-acetylating) | CoA + 3-oxopropanoate + NAD(+) ⇌ NADH(2-) + CO(2) + acetyl-CoA(4-) | intracellular | 1.2.1.-, 1.2.1.18, 1.2.1.27 | PSPPH_3191 or PSPPH_4618 | -
3-Oxopropanoate:NADP+ oxidoreductase (decarboxylating, CoA-acetylating) | CO(2) + acetyl-CoA(4-) + NADPH ⇌ CoA + 3-oxopropanoate + NADP(+) | intracellular | 1.2.1.-, 1.2.1.18 | PSPPH_3191 or PSPPH_4618 | -
D-chiro-inositol:NAD+ oxidoreductase | H(+) + NADH(2-) + 2D-2,3,5/4,6-pentahydroxycyclohexanone ⇌ 1D-chiro-inositol + NAD(+) | intracellular | 1.1.1.18, 1.1.1.n6 | PSPPH_2336 or PSPPH_3188 | -
myo-Inositol-hexakisphosphate 3-phosphohydrolase | H2O + 1D-myo-inositol hexakisphosphate ⇌ 1D-myo-inositol 1,2,4,5,6-pentakisphosphate(10-) + phosphate | intracellular | 3.1.3.62, 3.1.3.8 | PSPPH_2990 | -
3D-(3,5/4)-Trihydroxycyclohexane-1,2-dione acylhydrolase (decyclizing) | H(+) + 3D-3,5/4-trihydroxycyclohexane-1,2-dione + H2O ⇌ H(+) + 5-deoxy-D-glucuronate | intracellular | 3.7.1.-, 3.7.1.n2 | PSPPH_3189 | -
5-Deoxy-glucuranate isomerase | 5-dehydro-2-deoxy-D-gluconate ⇌ 5-deoxy-D-glucuronate | intracellular | 5.3.1.-, 5.3.1.n1 | PSPPH_3192 | -
R09952 | 2,4,6/3,5-pentahydroxycyclohexanone ⇌ 2D-2,3,5/4,6-pentahydroxycyclohexanone | intracellular | 5.3.99.-, 5.3.99.n1 | PSPPH_3190 | -

Genes: PSPPH_4195, PSPPH_3191, PSPPH_4618, PSPPH_1305, PSPPH_4535, PSPPH_2336, PSPPH_3188, PSPPH_2990, PSPPH_3189, PSPPH_3192, PSPPH_3190

Subsystem: Inositol phosphate metabolism